FMN biosynthesis in Pseudooceanicola lipolyticus

Class: Cofactor biosynthesis. Proteins placed by automatic annotation (unreviewed entries).

Sub-pathway: FMN from riboflavin (ATP route)
Step 1 of 1: riboflavin kinase (EC 2.7.1.26); FAD synthase (EC 2.7.7.2). Genes: CVM52_14625 (A0A2M8IZJ7)
  riboflavin + ATP = FMN + ADP + H(+) [RHEA:14357]
  FMN + ATP + H(+) = FAD + diphosphate [RHEA:17237]
